Molybdopterin biosynthesis in Beijerinckia indica subsp. indica ATCC 9039

Class: Cofactor biosynthesis. Proteins placed by automatic annotation (unreviewed entries).

Member: molybdopterin synthase (EC 2.8.1.12). Genes: Bind_1715 (B2ICS1)
  2 [molybdopterin-synthase sulfur-carrier protein]-C-terminal-Gly-aminoethanethioate + cyclic pyranopterin phosphate + H2O = molybdopterin + 2 [molybdopterin-synthase sulfur-carrier protein]-C-terminal Gly-Gly + 2 H(+) [RHEA:26333]
Member: molybdopterin adenylyltransferase (EC 2.7.7.75). Genes: Bind_3282 (B2IDR0)
  molybdopterin + ATP + H(+) = adenylyl-molybdopterin + diphosphate [RHEA:31331]
Member: molybdopterin molybdotransferase (EC 2.10.1.1). Genes: Bind_0992 (B2II53), Bind_1418 (B2IKL9)
  adenylyl-molybdopterin + molybdate = Mo-molybdopterin + AMP + H(+) [RHEA:35047]
Member: GTP 3',8-cyclase (EC 4.1.99.22). Genes: moaA (Bind_1785, B2IDH7)
  GTP + AH2 + S-adenosyl-L-methionine = (8S)-3',8-cyclo-7,8-dihydroguanosine 5'-triphosphate + 5'-deoxyadenosine + L-methionine + A + H(+) [RHEA:49576]
